Organism: Idiomarina loihiensis L2TR. Proteins placed by automatic annotation (unreviewed entries).

Sub-pathway: (S)-dihydroorotate from bicarbonate
Step 1 of 3: carbamoyl-phosphate synthase (glutamine-hydrolyzing) (EC 6.3.5.5); glutaminase (EC 3.5.1.2). Genes: carA (IL0981, Q5QXL6)
  hydrogencarbonate + L-glutamine + 2 ATP + H2O = carbamoyl phosphate + L-glutamate + 2 ADP + phosphate + 2 H(+) [RHEA:18633]
  L-glutamine + H2O = L-glutamate + NH4(+) [RHEA:15889]
Step 1 of 3: carbamoyl-phosphate synthase (glutamine-hydrolyzing) (EC 6.3.5.5); carbamoyl-phosphate synthase (ammonia) (EC 6.3.4.16). Genes: carB (IL0980, Q5QXK4)
  hydrogencarbonate + L-glutamine + 2 ATP + H2O = carbamoyl phosphate + L-glutamate + 2 ADP + phosphate + 2 H(+) [RHEA:18633]
  hydrogencarbonate + NH4(+) + 2 ATP = carbamoyl phosphate + 2 ADP + phosphate + 2 H(+) [RHEA:18029]
Step 2 of 3: aspartate carbamoyltransferase (EC 2.1.3.2). Genes: pyrB (IL2244, Q5QVQ0)
  carbamoyl phosphate + L-aspartate = N-carbamoyl-L-aspartate + phosphate + H(+) [RHEA:20013]

Sub-pathway: UMP from orotate
Step 1 of 2: orotate phosphoribosyltransferase (EC 2.4.2.10). Genes: pyrE (IL2426, Q5QYM7)
  orotidine 5'-phosphate + diphosphate = orotate + 5-phospho-alpha-D-ribose 1-diphosphate [RHEA:10380]

Not placed at a step:
Other members. Genes: IL1527 (Q5QU49)

Pathway: UMP biosynthesis via de novo pathway (pyrimidine metabolism) in Idiomarina loihiensis L2TR.
